One subsystem of Path2Models BMID000000141556, a genome-scale metabolic model of Bradyrhizobium sp. S23321: 19 reactions and 15 genes.
The model assigns no subsystems; reactions are grouped by the KEGG pathway of their KEGG reaction, so a group may be only a fragment of its pathway. Arrows are two-way because the pipeline did not curate directions.

1. 5,10-Methylenetetrahydrofolate:dUMP C-methyltransferase, EC 2.1.1.45
   (6R)-5,10-methylenetetrahydrofolate + dUMP <-> dTMP + dihydrofolate(2-)  (intracellular)
   Genes: S23_18260

2. 5,10-Methylenetetrahydrofolate:glycine hydroxymethyltransferase, EC 2.1.2.1
   (6R)-5,10-methylenetetrahydrofolate + H2O + glycine <-> L-serine + (6S)-5,6,7,8-tetrahydrofolate  (intracellular)
   Genes: S23_31760 or S23_24940

3. 10-Formyltetrahydrofolate:5'-phosphoribosylglycinamide formyltransferase, EC 2.1.2.2
   H(+) + N(2)-formyl-N(1)-(5-phospho-D-ribosyl)glycinamide(2-) + (6S)-5,6,7,8-tetrahydrofolate <-> 10-formyltetrahydrofolate(2-) + N(1)-(5-phospho-D-ribosyl)glycinamide(1-)  (intracellular)
   Genes: S23_41360 or S23_02530

4. 10-Formyltetrahydrofolate:5'-phosphoribosyl-5-amino-4-imidazolecarboxamide formyltransferase, EC 2.1.2.3
   10-formyltetrahydrofolate(2-) + 5-amino-1-(5-phospho-D-ribosyl)imidazole-4-carboxamide(2-) <-> 5-formamido-1-(5-phospho-D-ribosyl)imidazole-4-carboxamide(2-) + (6S)-5,6,7,8-tetrahydrofolate  (intracellular)
   Genes: S23_02530 or S23_41360

5. S-aminomethyldihydrolipoylprotein:(6S)-tetrahydrofolate aminomethyltransferase (ammonia-forming), EC 2.1.2.10
   NH4(+) + dihydrolipoylprotein + (6R)-5,10-methylenetetrahydrofolate <-> (6S)-5,6,7,8-tetrahydrofolate + S(8)-aminomethyldihydrolipoylprotein  (intracellular)
   Genes: S23_24940 or S23_31760

6. 5-Methyltetrahydrofolate:L-homocysteine S-methyltransferase, EC 2.1.1.13, 2.1.1.14
   L-methionine zwitterion + (6S)-5,6,7,8-tetrahydrofolate <-> homocysteine zwitterion + 5-methyltetrahydrofolate(2-)  (intracellular)
   Genes: S23_09790 or S23_20070 or S23_22960 or S23_26410

7. 5-methyltetrahydrofolate:NADP+ oxidoreductase, EC 1.5.1.20, 1.7.99.5
   H(+) + (6R)-5,10-methylenetetrahydrofolate + NADPH <-> 5-methyltetrahydrofolate(2-) + NADP(+)  (intracellular)
   Genes: S23_09800

8. 5-methyltetrahydrofolate:NAD+ oxidoreductase, EC 1.5.1.20
   H(+) + NADH(2-) + (6R)-5,10-methylenetetrahydrofolate <-> 5-methyltetrahydrofolate(2-) + NAD(+)  (intracellular)
   Genes: S23_09800

9. 5-methyltetrahydrofolate:ferredoxin oxidoreductase, EC 1.5.7.1
   2 H(+) + 2 reduced ferredoxin + (6R)-5,10-methylenetetrahydrofolate <-> 2 oxidized ferredoxin + 5-methyltetrahydrofolate(2-)  (intracellular)
   Genes: S23_09800

10. 5,10-methylenetetrahydrofolate:NAD+ oxidoreductase, EC 1.5.1.15, 1.5.1.5
   (6R)-5,10-methylenetetrahydrofolate + NAD(+) <-> NADH(2-) + (6R)-5,10-methenyltetrahydrofolate  (intracellular)
   Genes: S23_02840

11. R04326, EC 2.1.2.2
   H2O + N(1)-(5-phospho-D-ribosyl)glycinamide(1-) + (6R)-5,10-methenyltetrahydrofolate <-> 2 H(+) + N(2)-formyl-N(1)-(5-phospho-D-ribosyl)glycinamide(2-) + (6S)-5,6,7,8-tetrahydrofolate  (intracellular)
   Genes: S23_41360

12. 10-Formyltetrahydrofolate amidohydrolase, EC 3.5.1.10
   H2O + 10-formyltetrahydrofolate(2-) <-> H(+) + formate + (6S)-5,6,7,8-tetrahydrofolate  (intracellular)
   Genes: S23_22890

13. Formate:tetrahydrofolate ligase (ADP-forming), EC 3.5.4.9, 6.3.4.3
   ATP + formate + (6S)-5,6,7,8-tetrahydrofolate <-> 10-formyltetrahydrofolate(2-) + ADP + phosphate  (intracellular)
   Genes: S23_02530 or S23_41360

14. 5,10-Methenyltetrahydrofolate 5-hydrolase (decyclizing), EC 3.5.4.9, 6.3.4.3
   H2O + (6R)-5,10-methenyltetrahydrofolate <-> H(+) + 10-formyltetrahydrofolate(2-)  (intracellular)
   Genes: S23_02840

15. 10-Formyltetrahydrofolate:L-methionyl-tRNA N-formyltransferase, EC 2.1.2.9
   (6S)-5,6,7,8-tetrahydrofolate + N-formylmethionyl-tRNA(fMet) <-> 10-formyltetrahydrofolate(2-) + Met-tRNA(Met)  (intracellular)
   Genes: S23_34810 or S23_66380

16. 5,10-Methylenetetrahydrofolate:D-alanine 2-hydroxymethyltransferase, EC 2.1.2.7
   D-alanine zwitterion + (6R)-5,10-methylenetetrahydrofolate + H2O <-> 2-methylserine zwitterion + (6S)-5,6,7,8-tetrahydrofolate  (intracellular)
   Genes: S23_24940 or S23_31760

17. 5,10-methylenetetrahydrofolate:NADP+ oxidoreductase, EC 1.5.1.5
   (6R)-5,10-methylenetetrahydrofolate + NADP(+) <-> (6R)-5,10-methenyltetrahydrofolate + NADPH  (intracellular)
   Genes: S23_02840

18. 5-Formyltetrahydrofolate cyclo-ligase (ADP-forming), EC 6.3.3.2
   H(+) + ATP + 5-Formyltetrahydrofolate <-> H(+) + (6R)-5,10-methenyltetrahydrofolate + ADP + phosphate  (intracellular)
   Genes: S23_11040

19. S-Aminomethyldihydrolipoylprotein:(6S)-tetrahydrofolate aminomethyltransferase (ammonia-forming), EC 2.1.2.10
   H2O + (6R)-5,10-methenyltetrahydrofolate <-> H(+) + 5-Formyltetrahydrofolate  (intracellular)
   Genes: S23_24940

Genes: S23_41360, S23_02530, S23_18260, S23_31760, S23_24940, S23_09790, S23_20070, S23_22960, S23_26410, S23_22890, S23_09800, S23_02840, S23_11040, S23_34810, S23_66380

Subsystem: One carbon pool by folate